A KEGG organism pathway
Organism: Methylomonas stagni (Prokaryotes > Bacteria > other Gammaproteobacteria > Methylomonas)
Derived from the reference map by orthology, which does not show that the pathway is active here.
Only part of this genome's gene assignments is listed here.

Reactions:
  Deamino-NAD+ => Nicotinate D-ribonucleotide. Deamino-NAD+ + H2O <=> AMP + Nicotinate D-ribonucleotide (R03004, EC 3.6.1.9). Catalysed by nucleoside triphosphate diphosphatase: mazG (ACP4CD_13850).
  NAD+ => Nicotinamide D-ribonucleotide. NAD+ + H2O <=> AMP + Nicotinamide D-ribonucleotide (R00103, EC 3.6.1.9). Catalysed by nucleoside triphosphate diphosphatase: mazG.

The pathway described above: Nicotinate and nicotinamide metabolism - Methylomonas stagni
KEGG pathway msta00760
Class: Metabolism > Metabolism of cofactors and vitamins
